Organism: Sporobacter termitidis DSM 10068. Proteins placed by automatic annotation (unreviewed entries).

Sub-pathway: isocitrate from oxaloacetate
Step 1 of 2: citrate synthase (unknown stereospecificity) (EC 2.3.3.16); citrate (Si)-synthase (EC 2.3.3.1). Genes: SAMN02745823_00146 (A0A1M5TLV5)
  oxaloacetate + acetyl-CoA + H2O = citrate + CoA + H(+) [RHEA:16845]

Pathway: tricarboxylic acid cycle (carbohydrate metabolism) in Sporobacter termitidis DSM 10068.
